AMP biosynthesis via de novo pathway in Flavobacterium bizetiae

Class: Purine metabolism. Proteins placed by automatic annotation (unreviewed entries).

Sub-pathway: AMP from IMP
Step 1 of 2: adenylosuccinate synthase (EC 6.3.4.4). Genes: purA_2 (FLA105534_01890, A0A6J4GIM5), purA_1 (FLA105534_01616, A0A6J4GIP9)
  IMP + L-aspartate + GTP = N(6)-(1,2-dicarboxyethyl)-AMP + GDP + phosphate + 2 H(+) [RHEA:15753]
Step 2 of 2: adenylosuccinate lyase (EC 4.3.2.2). Genes: purB (FLA105534_01993, A0A6J4GH03)
  N(6)-(1,2-dicarboxyethyl)-AMP = fumarate + AMP [RHEA:16853]
  (2S)-2-[5-amino-1-(5-phospho-beta-D-ribosyl)imidazole-4-carboxamido]succinate = 5-amino-1-(5-phospho-beta-D-ribosyl)imidazole-4-carboxamide + fumarate [RHEA:23920]
